Vang0863s00010 targets
Vigna angularis, PlantRegMap

Method: promoter scan with the factor's binding motif, no further support

Genes with the motif in their promoter (712):
Vang0002ss00150, Vang0002ss00420, Vang0002ss00920, Vang0002ss01100, Vang0002ss01310, Vang0002ss01670, Vang0004ss00230, Vang0005s00300, Vang0005s00930, Vang0005s01520, Vang0005s01610, Vang0005s01880, Vang0010ss01110, Vang0010ss01630, Vang0010ss02150, Vang0010ss02320, Vang0010ss02660, Vang0010ss02700, Vang0011ss00140, Vang0013ss00300, Vang0013ss00450, Vang0013ss01060, Vang0016ss00030, Vang0016ss00070, Vang0016ss00310,
Vang0017s00250, Vang0017s00870, Vang0017s01110, Vang0021ss01360, Vang0021ss01460, Vang0021ss01600, Vang0021ss01680, Vang0021ss01750, Vang0021ss01850, Vang0021ss01920, Vang0021ss01930, Vang0021ss02650, Vang0022ss00030, Vang0022ss00470, Vang0022ss00520, Vang0022ss00550, Vang0022ss00890, Vang0022ss01280, Vang0022ss02070, Vang0022ss02090, Vang0022ss02340, Vang0022ss02440, Vang0022ss03600, Vang0022ss03700, Vang0022ss04130,
Vang0022ss04140, Vang0022ss04170, Vang0026ss00180, Vang0026ss00560, Vang0027ss00330, Vang0027ss00590, Vang0030ss00070, Vang0030ss00090, Vang0030ss00180, Vang0032ss00400, Vang0032ss00490, Vang0032ss00650, Vang0032ss00750, Vang0032ss00860, Vang0032ss01190, Vang0032ss01560, Vang0032ss02270, Vang0032ss02310, Vang0032ss02360, Vang0032ss02540, Vang0033ss00640, Vang0033ss01010, Vang0033ss01480, Vang0033ss01730, Vang0033ss01750,
Vang0038s00460, Vang0038s00640, Vang0038s00690, Vang0039ss00130, Vang0039ss00190, Vang0039ss00300, Vang0039ss00770, Vang0039ss01230, Vang0039ss01320, Vang0041s00010, Vang0041s00390, Vang0041s00440, Vang0041ss00720, Vang0045ss00300, Vang0045ss00730, Vang0045ss01530, Vang0051s00340, Vang0051s00480, Vang0051s00510, Vang0052ss00150, Vang0052ss00270, Vang0053ss00070, Vang0053ss00330, Vang0057ss00530, Vang0057ss00630,
Vang0057ss00940, Vang0057ss02110, Vang0058ss00370, Vang0058ss00780, Vang0062ss00650, Vang0062ss00670, Vang0062ss00680, Vang0063ss00190, Vang0064ss00110, Vang0064ss00180, Vang0064ss00200, Vang0064ss00330, Vang0064ss00360, Vang0064ss00510, Vang0065ss00250, Vang0066ss00230, Vang0069ss00460, Vang0069ss01050, Vang0069ss01660, Vang0069ss02120, Vang0082s00290, Vang0082s00340, Vang0082s00500, Vang0082s00600, Vang0084s00410,
Vang0087s00020, Vang0087s00500, Vang0090s00120, Vang0090s00350, Vang0090s00490, Vang0109s00080, Vang0109s00400, Vang0109s00600, Vang0110s00010, Vang0112s00050, Vang0112s00060, Vang0121s00780, Vang0126s00020, Vang0134s00220, Vang0134s00390, Vang0137s00110, Vang0143s00130, Vang0143s00140, Vang0143s00310, Vang0145s00220, Vang0145s00420, Vang0148s00270, Vang0149s00030, Vang0155s00170, Vang0155s00260,
Vang0155s00380, Vang0159s00070, Vang0159s00490, Vang0162s00090, Vang0164s00260, Vang0172s00280, Vang0172s00680, Vang0174s00070, Vang0174s00080, Vang0176s00070, Vang0176s00390, Vang0179s00160, Vang0179s00300, Vang0183s00120, Vang0189s00210, Vang0189s00230, Vang0189s00260, Vang0190s00210, Vang0191s00030, Vang0191s00050, Vang01g00030, Vang01g00110, Vang01g00190, Vang01g00900, Vang01g01710,
Vang01g01830, Vang01g02300, Vang01g03950, Vang01g04140, Vang01g04360, Vang01g05260, Vang01g05550, Vang01g05710, Vang01g06000, Vang01g06140, Vang01g06260, Vang01g06850, Vang01g06920, Vang01g07040, Vang01g07050, Vang01g07110, Vang01g07830, Vang01g08570, Vang01g08660, Vang01g08730, Vang01g08800, Vang01g08890, Vang01g09120, Vang01g09320, Vang01g09680,
Vang01g09990, Vang01g10370, Vang01g10430, Vang01g11470, Vang01g11520, Vang01g11680, Vang01g12530, Vang01g13240, Vang01g13800, Vang01g13940, Vang01g14150, Vang01g14340, Vang01g15530, Vang01g15600, Vang01g15650, Vang01g15840, Vang01g15890, Vang01g16030, Vang01g17080, Vang01g17550, Vang01g18180, Vang01g18220, Vang01g18520, Vang01g18980, Vang01g19330,
Vang0200s00010, Vang0200s00140, Vang0200s00330, Vang0203s00190, Vang0203s00300, Vang0204s00020, Vang0216s00370, Vang0216s00400, Vang0221s00350, Vang0228s00020, Vang0228s00190, Vang0229s00180, Vang0229s00240, Vang0229s00360, Vang0238s00030, Vang0238s00170, Vang0238s00200, Vang0248s00020, Vang0248s00200, Vang0250s00020, Vang0250s00030, Vang0255s00240, Vang0256s00010, Vang0256s00020, Vang0256s00060,
Vang0259s00050, Vang0259s00150, Vang0260s00030, Vang0263s00070, Vang0268s00080, Vang0268s00360, Vang0273s00020, Vang0273s00250, Vang0273s00280, Vang0291s00050, Vang02g00180, Vang02g00230, Vang02g01350, Vang02g01400, Vang02g01610, Vang02g01890, Vang02g02090, Vang02g02520, Vang02g02680, Vang02g02820, Vang02g02860, Vang02g03160, Vang02g03620, Vang02g03850, Vang02g04660,
Vang02g04750, Vang02g05060, Vang02g05190, Vang02g06050, Vang02g06130, Vang02g06530, Vang02g06570, Vang02g06590, Vang02g07150, Vang02g07850, Vang02g08340, Vang02g08450, Vang02g08590, Vang02g08740, Vang02g08810, Vang02g08880, Vang02g09370, Vang02g09410, Vang02g09510, Vang02g09760, Vang02g09890, Vang02g10270, Vang02g10830, Vang02g10980, Vang02g12010,
Vang02g12500, Vang02g12860, Vang02g12960, Vang02g13160, Vang02g13870, Vang02g14200, Vang02g14730, Vang02g14790, Vang0306s00010, Vang0312s00070, Vang0318s00020, Vang0333s00110, Vang0337s00210, Vang0345s00010, Vang0345s00070, Vang0346s00150, Vang0347s00030, Vang0352s00090, Vang0357s00050, Vang0361s00120, Vang0361s00150, Vang0370s00120, Vang0374s00100, Vang0380s00010, Vang0380s00180,
Vang0387s00060, Vang0388s00080, Vang0394s00220, Vang0395s00050, Vang03g00350, Vang03g01650, Vang03g01740, Vang03g02840, Vang03g03620, Vang03g03850, Vang03g04500, Vang03g04630, Vang03g04890, Vang03g05150, Vang03g05390, Vang03g05600, Vang03g06860, Vang03g07540, Vang03g07880, Vang03g08000, Vang03g08170, Vang03g08350, Vang03g08520, Vang03g08790, Vang03g08950,
Vang03g09030, Vang03g10950, Vang03g10990, Vang03g11900, Vang03g12200, Vang03g13120, Vang03g13340, Vang03g13400, Vang03g13480, Vang03g13770, Vang03g13910, Vang03g14120, Vang03g14760, Vang03g14910, Vang03g15090, Vang03g15110, Vang03g15260, Vang03g15540, Vang03g16490, Vang03g16600, Vang03g17160, Vang03g17350, Vang03g17540, Vang0408s00160, Vang0429s00040,
Vang0439s00060, Vang0450s00020, Vang0450s00080, Vang0472s00010, Vang0481s00020, Vang0481s00040, Vang0490s00170, Vang0497s00090, Vang04g00400, Vang04g00620, Vang04g02010, Vang04g02080, Vang04g02840, Vang04g03120, Vang04g03240, Vang04g03620, Vang04g03780, Vang04g03800, Vang04g04350, Vang04g04470, Vang04g04570, Vang04g05080, Vang04g05210, Vang04g05370, Vang04g05940,
Vang04g06100, Vang04g06240, Vang04g06440, Vang04g06620, Vang04g07010, Vang04g07790, Vang04g07860, Vang04g07970, Vang04g08040, Vang04g08430, Vang04g08440, Vang04g08530, Vang04g08850, Vang04g09590, Vang04g10240, Vang04g10350, Vang04g10360, Vang04g11290, Vang04g11490, Vang04g11520, Vang04g11710, Vang04g11880, Vang04g12260, Vang04g12800, Vang04g13920,
Vang04g14200, Vang04g14430, Vang04g14490, Vang04g14670, Vang04g15030, Vang04g15310, Vang04g15520, Vang04g15910, Vang04g16690, Vang04g16720, Vang04g17350, Vang04g17540, Vang04g17550, Vang04g17720, Vang04g17780, Vang0506s00020, Vang0509s00030, Vang0529s00090, Vang0531s00100, Vang0535s00040, Vang0556s00060, Vang0558s00050, Vang0560s00010, Vang0568s00040, Vang0568s00080,
Vang0584s00050, Vang0589s00090, Vang0591s00040, Vang0591s00050, Vang05g00660, Vang05g00950, Vang05g01270, Vang05g02700, Vang05g03200, Vang05g03310, Vang05g03620, Vang05g04510, Vang05g04840, Vang05g04960, Vang05g06350, Vang05g06440, Vang05g06970, Vang05g08220, Vang05g08760, Vang05g08900, Vang05g08980, Vang05g09650, Vang05g09740, Vang05g10260, Vang05g10500,
Vang0603s00050, Vang0607s00010, Vang0607s00030, Vang0607s00080, Vang0623s00060, Vang0627s00080, Vang0633s00030, Vang0654s00120, Vang0669s00040, Vang0674s00010, Vang0682s00020, Vang0684s00030, Vang06g00050, Vang06g00210, Vang06g00790, Vang06g01070, Vang06g01130, Vang06g01220, Vang06g03650, Vang06g03870, Vang06g03930, Vang06g04530, Vang06g05570, Vang06g05980, Vang06g06550,
Vang06g06580, Vang06g06650, Vang06g07310, Vang06g08120, Vang06g08170, Vang06g08250, Vang06g08290, Vang06g08330, Vang06g09050, Vang06g09490, Vang06g10470, Vang06g10560, Vang06g11400, Vang06g11970, Vang06g13200, Vang06g13370, Vang06g13410, Vang06g13700, Vang06g13780, Vang06g13900, Vang06g14150, Vang06g14530, Vang06g14700, Vang06g15510, Vang06g15660,
Vang06g16030, Vang06g16280, Vang06g16840, Vang06g17120, Vang06g17250, Vang06g17640, Vang06g18230, Vang06g18420, Vang06g18510, Vang06g18610, Vang06g18650, Vang06g18860, Vang06g18880, Vang06g19040, Vang06g19220, Vang06g19640, Vang06g19810, Vang06g20110, Vang06g20170, Vang06g20190, Vang06g20230, Vang06g20380, Vang06g20430, Vang06g20720, Vang06g20840,
Vang06g21200, Vang06g21330, Vang06g22350, Vang06g22940, Vang06g23480, Vang06g23960, Vang06g23990, Vang06g24980, Vang0706s00060, Vang0731s00020, Vang0751s00040, Vang0752s00020, Vang0779s00020, Vang0790s00020, Vang0790s00030, Vang07g00200, Vang07g01190, Vang07g02800, Vang07g03590, Vang07g03790, Vang07g03840, Vang07g03960, Vang07g04620, Vang07g05340, Vang07g05540,
Vang07g05660, Vang07g05970, Vang07g06460, Vang07g07220, Vang0810s00010, Vang0850s00010, Vang0857s00040, Vang0870s00010, Vang0874s00020, Vang0880s00010, Vang0881s00010, Vang0895s00030, Vang08g00720, Vang08g01000, Vang08g01400, Vang08g01760, Vang08g02360, Vang08g02400, Vang08g02570, Vang08g02830, Vang08g03570, Vang08g04570, Vang08g04590, Vang08g04790, Vang08g05510,
Vang08g05520, Vang08g07010, Vang0912s00010, Vang0912s00030, Vang0922s00020, Vang0930s00010, Vang0944s00010, Vang0966s00040, Vang0990s00030, Vang0997s00020, Vang09g00020, Vang09g01050, Vang09g01800, Vang09g02430, Vang09g03480, Vang09g03650, Vang09g04580, Vang09g04870, Vang09g05060, Vang09g06420, Vang09g06480, Vang09g06920, Vang09g06960, Vang09g07940, Vang09g08740,
Vang09g08830, Vang1091s00010, Vang10g00040, Vang10g00050, Vang10g00090, Vang10g00180, Vang10g00430, Vang10g01090, Vang10g02580, Vang10g02650, Vang10g03110, Vang10g03160, Vang10g03910, Vang10g05060, Vang10g05320, Vang10g05370, Vang10g05390, Vang10g05410, Vang10g06080, Vang10g06190, Vang10g06410, Vang1155s00010, Vang11g00120, Vang11g00740, Vang11g02190,
Vang11g02210, Vang11g02260, Vang11g02310, Vang11g02700, Vang11g02950, Vang11g03030, Vang11g03110, Vang11g03270, Vang11g03280, Vang11g03310, Vang11g03740, Vang11g04190, Vang11g04330, Vang11g04610, Vang11g04680, Vang11g04700, Vang11g05010, Vang11g05020, Vang11g06010, Vang11g06020, Vang11g07500, Vang11g07750, Vang11g08060, Vang11g08200, Vang11g08270,
Vang11g08940, Vang11g09250, Vang11g09330, Vang11g09930, Vang11g10100, Vang11g10290, Vang11g10460, Vang11g10930, Vang11g11110, Vang11g11390, Vang11g11520, Vang11g11660, Vang11g11770, Vang11g12370, Vang11g12470, Vang11g12500, Vang11g13230, Vang11g14810, Vang11g14830, Vang11g15070, Vang11g15510, Vang11g16110, Vang11g16590, Vang11g16910, Vang11g17540,
Vang11g18080, Vang11g18710, Vang11g18760, Vang11g18870, Vang11g18980, Vang1323s00010, Vang1330s00010, Vang1891s00010, Vang1897s00010, Vang1922s00010, Vang2245s00010, Vang2551s00010
